EMBL GEMs Virgibacillus siamensis Marseille P2607: Valine, leucine, and isoleucine metabolism
Organism: Virgibacillus siamensis Marseille P2607
19 reactions and 16 genes.
The model file names no subsystems; reactions are grouped by the subsystem or pathway that their identifiers have in BiGG, VMH, KEGG or MetaCyc, so a group may be only a fragment of its pathway.

1. 3-hydroxyisobutyryl-CoA hydrolase, EC 3.1.2.4
   H2O + (S)-3-Hydroxyisobutyryl-CoA -> CoA + H+ + 3-Hydroxy-2-methylpropanoate  (cytosol)
   Genes: WP_077325984.1

2. Acetolactate synthase, EC 2.2.1.6
   H+ + 2 Pyruvate -> (S)-2-Acetolactate + CO2  (cytosol)
   Genes: WP_077328302.1 and WP_077328304.1

3. Ketol-acid reductoisomerase (2,3-dihydroxy-3-methylbutanoate), EC 1.1.1.86
   (R)-2,3-Dihydroxy-3-methylbutanoate + NADP+ <-> (S)-2-Acetolactate + H+ + NADPH  (cytosol)
   Genes: WP_077328298.1

4. Acyl CoA dehydrogenase  isobutyryl CoA, EC 1.3.99.2
   O2 + 2 Isobutyryl-CoA -> 2 H2O + 2 2-Methylprop-2-enoyl-CoA  (cytosol)
   Genes: WP_077326489.1 or WP_077327896.1 or WP_077328245.1

5. Dihydroxy-acid dehydratase (2,3-dihydroxy-3-methylbutanoate), EC 4.2.1.9
   (R)-2,3-Dihydroxy-3-methylbutanoate -> 3-Methyl-2-oxobutanoate + H2O  (cytosol)
   Genes: WP_077328306.1

6. 2-isopropylmalate synthase, EC 2.3.3.13
   3-Methyl-2-oxobutanoate + Acetyl-CoA + H2O -> 3-Carboxy-3-hydroxy-4-methylpentanoate + CoA + H+  (cytosol)
   Genes: WP_077328296.1

7. 2-isopropylmalate hydratase, EC 4.2.1.33
   2-Isopropylmaleate + H2O <-> 3-Carboxy-3-hydroxy-4-methylpentanoate  (cytosol)
   Genes: WP_077328291.1 and WP_077328292.1

8. Valine dehydrogenase, EC 1.4.1.23, 1.4.1.9
   H2O + NAD+ + L-Valine <-> 3-Methyl-2-oxobutanoate + H+ + NADH + Ammonium  (cytosol)
   Genes: WP_077326867.1

9. Valine transaminase, EC 2.6.1.6
   2-Oxoglutarate + L-Valine <-> 3-Methyl-2-oxobutanoate + L-Glutamate  (cytosol)
   Genes: WP_077328277.1

10. Isoleucine transaminase, EC 2.6.1.42
   2-Oxoglutarate + L-Isoleucine <-> (S)-3-Methyl-2-oxopentanoate + L-Glutamate  (cytosol)
   Genes: WP_077328277.1

11. Leucine transaminase, EC 2.6.1.67
   2-Oxoglutarate + L-Leucine <-> 4-Methyl-2-oxopentanoate + L-Glutamate  (cytosol)
   Genes: WP_077328277.1

12. L leucine dehydrogenase, EC 1.4.1.9
   H2O + L-Leucine + NAD+ <-> 4-Methyl-2-oxopentanoate + H+ + NADH + Ammonium  (cytosol)
   Genes: WP_077326867.1

13. 3-isopropylmalate dehydrogenase, EC 1.1.1.85
   3-Carboxy-2-hydroxy-4-methylpentanoate + NAD+ -> 3-Carboxy-4-methyl-2-oxopentanoate + H+ + NADH  (cytosol)
   Genes: WP_077328294.1

14. 2-Oxo-4-methyl-3-carboxypentanoate decarboxylation, EC 1.1.1.85
   3-Carboxy-4-methyl-2-oxopentanoate + H+ -> 4-Methyl-2-oxopentanoate + CO2  (cytosol)
   Genes: none (spontaneous)

15. 3-isopropylmalate dehydratase, EC 4.2.1.33
   3-Carboxy-2-hydroxy-4-methylpentanoate <-> 2-Isopropylmaleate + H2O  (cytosol)
   Genes: WP_077328291.1 and WP_077328292.1

16. L-threonine deaminase, EC 4.3.1.19
   L-Threonine -> 2-Oxobutanoate + Ammonium  (cytosol)
   Genes: WP_077328584.1 or WP_077330273.1

17. 2-aceto-2-hydroxybutanoate synthase, EC 2.2.1.6
   2-Oxobutanoate + H+ + Pyruvate -> (S)-2-Aceto-2-hydroxybutanoate + CO2  (cytosol)
   Genes: WP_077328302.1 and WP_077328304.1

18. Ketol-acid reductoisomerase (2-Acetolactate), EC 1.1.1.86
   (S)-2-Aceto-2-hydroxybutanoate + H+ + NADPH <-> (R)-2,3-Dihydroxy-3-methylpentanoate + NADP+  (cytosol)
   Genes: WP_077328298.1

19. Dihydroxy-acid dehydratase (2,3-dihydroxy-3-methylpentanoate), EC 4.2.1.9
   (R)-2,3-Dihydroxy-3-methylpentanoate -> (S)-3-Methyl-2-oxopentanoate + H2O  (cytosol)
   Genes: WP_077328306.1